MapMan bin: Protein biosynthesis > organelle machinery > plastidial ribosome > plastidial ribosome-associated proteins
Species: Vanilla planifolia
Database: MapMan bin assignment (PLAZA 5.0)
Identifier: 17.7.2.3
Parent bin: Protein biosynthesis > organelle machinery > plastidial ribosome
Child terms with annotated genes: Protein biosynthesis > organelle machinery > plastidial ribosome > plastidial ribosome-associated proteins > hibernation-promoting factor (PSRP1) (1); Protein biosynthesis > organelle machinery > plastidial ribosome > plastidial ribosome-associated proteins > ribosome biogenesis factor (PAC) (1); Protein biosynthesis > organelle machinery > plastidial ribosome > plastidial ribosome-associated proteins > ribosome biogenesis factor (CRASS) (1); Protein biosynthesis > organelle machinery > plastidial ribosome > plastidial ribosome-associated proteins > ribosome biogenesis factor (RsgA) (2); Protein biosynthesis > organelle machinery > plastidial ribosome > plastidial ribosome-associated proteins > ribosome biogenesis factor (CGL20) (1); Protein biosynthesis > organelle machinery > plastidial ribosome > plastidial ribosome-associated proteins > ribosome biogenesis factor (RBF1) (1); Protein biosynthesis > organelle machinery > plastidial ribosome > plastidial ribosome-associated proteins > ribosome biogenesis GTPase (RgbA) (1)

Protein biosynthesis > organelle machinery > plastidial ribosome > plastidial ribosome-associated proteins > hibernation-promoting factor (PSRP1) (1):
HPP92_015050

Protein biosynthesis > organelle machinery > plastidial ribosome > plastidial ribosome-associated proteins > ribosome biogenesis factor (PAC) (1):
- HPP92_025128

Protein biosynthesis > organelle machinery > plastidial ribosome > plastidial ribosome-associated proteins > ribosome biogenesis factor (CRASS) (1):
- HPP92_014818

Protein biosynthesis > organelle machinery > plastidial ribosome > plastidial ribosome-associated proteins > ribosome biogenesis factor (RsgA) (2):
- HPP92_013615
- HPP92_024239

Protein biosynthesis > organelle machinery > plastidial ribosome > plastidial ribosome-associated proteins > ribosome biogenesis factor (CGL20) (1):
- HPP92_004788

Protein biosynthesis > organelle machinery > plastidial ribosome > plastidial ribosome-associated proteins > ribosome biogenesis factor (RBF1) (1):
HPP92_020672

Protein biosynthesis > organelle machinery > plastidial ribosome > plastidial ribosome-associated proteins > ribosome biogenesis GTPase (RgbA) (1):
- HPP92_013744
